Pathway: Lipopolysaccharide biosynthesis - Candidatus Pseudomonas adelgestsugas
KEGG pathway pade00540
Organism: Candidatus Pseudomonas adelgestsugas (Prokaryotes > Bacteria > other Gammaproteobacteria > Pseudomonas)
Derived from the reference map by orthology, which does not show that the pathway is active here.
Class: Metabolism > Glycan biosynthesis and metabolism

Lipopolysaccharide (LPS) is the major component of the outer membrane of Gram-negative bacteria consisting of three domains: a hydrophobic anchor called lipid A, a non-repeating core oligosaccharide (OS) and a repetitive glycan polymer called O-antigen or O-polysaccharide (O-PS). The enzymes for the biosynthesis of lipid A are well conserved among Gram-negative bacterial species. The core OS connecting lipid A with O-antigen is divided into inner and outer parts. Five core types, K-12 and R1-R4, are identified in Escherichia coli, with the common inner part composed of Kdo (ketodeoxyoctulosonic acid) and Hep (heptose) residues and the outer part made of various sugar residues. O-antigen is the most variable part used for serotyping of pathogenic Escherichia coli, where about 170 types are known. All three domains are involved in toxicity, pathogenicity, antimicrobial resistance and other activities.

## KDO2-lipid A biosynthesis, Raetz pathway, LpxL-LpxM type (module M00060, partly present)
Step 1: UDP-N-acetyl-alpha-D-glucosamine => UDP-3-O-(3-hydroxytetradecanoyl)-N-acetylglucosamine. (3R)-3-Hydroxytetradecanoyl-[acyl-carrier protein] + UDP-N-acetyl-alpha-D-glucosamine <=> Acyl-carrier protein + UDP-3-O-(3-hydroxytetradecanoyl)-N-acetylglucosamine (R04567, EC 2.3.1.129). Catalysed by UDP-N-acetylglucosamine acyltransferase: lpxA (C3B55_00759).
Step 2: UDP-3-O-(3-hydroxytetradecanoyl)-N-acetylglucosamine => UDP-3-O-(3-hydroxytetradecanoyl)-D-glucosamine. UDP-3-O-(3-hydroxytetradecanoyl)-N-acetylglucosamine + H2O <=> UDP-3-O-(3-hydroxytetradecanoyl)-D-glucosamine + Acetate (R04587, EC 3.5.1.108). Catalysed by UDP-3-O-[3-hydroxymyristoyl] N-acetylglucosamine deacetylase: lpxC (C3B55_00570).
Step 3: UDP-3-O-(3-hydroxytetradecanoyl)-D-glucosamine => UDP-2,3-bis(3-hydroxytetradecanoyl)glucosamine. UDP-3-O-(3-hydroxytetradecanoyl)-D-glucosamine + (3R)-3-Hydroxytetradecanoyl-[acyl-carrier protein] <=> UDP-2,3-bis(3-hydroxytetradecanoyl)glucosamine + Acyl-carrier protein (R04550, EC 2.3.1.191). Catalysed by UDP-3-O-[3-hydroxymyristoyl] glucosamine N-acyltransferase: lpxD (C3B55_00761).
Step 4: UDP-2,3-bis(3-hydroxytetradecanoyl)glucosamine => Lipid X. UDP-2,3-bis(3-hydroxytetradecanoyl)glucosamine + H2O <=> UMP + Lipid X (R04549, EC 3.6.1.54). Catalysed by UDP-2,3-diacylglucosamine hydrolase: lpxH (C3B55_00597).
Step 5: UDP-2,3-bis(3-hydroxytetradecanoyl)glucosamine + Lipid X => Lipid A disaccharide. UDP-2,3-bis(3-hydroxytetradecanoyl)glucosamine + Lipid X <=> UDP + Lipid A disaccharide (R04606, EC 2.4.1.182). Catalysed by lipid-A-disaccharide synthase: lpxB (C3B55_00758).
Step 6: Lipid A disaccharide => 2,3,2'3'-Tetrakis(3-hydroxytetradecanoyl)-D-glucosaminyl-1,6-beta-D-glucosamine 1,4'-bisphosphate. ATP + Lipid A disaccharide <=> ADP + 2,3,2'3'-Tetrakis(3-hydroxytetradecanoyl)-D-glucosaminyl-1,6-beta-D-glucosamine 1,4'-bisphosphate (R04657, EC 2.7.1.130). Catalysed by tetraacyldisaccharide 4'-kinase: lpxK (C3B55_00465).
Step 7: 2,3,2'3'-Tetrakis(3-hydroxytetradecanoyl)-D-glucosaminyl-1,6-beta-D-glucosamine 1,4'-bisphosphate => 3-Deoxy-D-manno-octulosonyl-lipid IV(A). 2,3,2'3'-Tetrakis(3-hydroxytetradecanoyl)-D-glucosaminyl-1,6-beta-D-glucosamine 1,4'-bisphosphate + CMP-3-deoxy-D-manno-octulosonate <=> 3-Deoxy-D-manno-octulosonyl-lipid IV(A) + CMP (R04658, EC 2.4.99.12). Catalysed by 3-deoxy-D-manno-octulosonic-acid transferase: waaA (C3B55_00216).
Step 8: 3-Deoxy-D-manno-octulosonyl-lipid IV(A) => KDO2-lipid IVA. 3-Deoxy-D-manno-octulosonyl-lipid IV(A) + CMP-3-deoxy-D-manno-octulosonate <=> KDO2-lipid IVA + CMP (R05074, EC 2.4.99.13). Catalysed by 3-deoxy-D-manno-octulosonic-acid transferase: waaA.
Step 9: KDO2-lipid IVA => Lauroyl-KDO2-lipid IV(A). Dodecanoyl-[acyl-carrier protein] + KDO2-lipid IVA <=> Lauroyl-KDO2-lipid IV(A) + Acyl-carrier protein (R05146, EC 2.3.1.241). Catalysed by Kdo2-lipid IVA lauroyltransferase/acyltransferase: htrB_1 (C3B55_00823), htrB_2 (C3B55_01011).
Step 10: Lauroyl-KDO2-lipid IV(A) => KDO2-lipid A. Reaction R05075. No gene is listed for this step.

## Further reactions
Octadecanoyl-[acyl-carrier protein] + H. pylori KDO2-lipid IVA <=> Stearoyl-KDO2-lipid IVA + Acyl-carrier protein (R12193, EC 2.3.1.-). Catalysed by Kdo2-lipid IVA lauroyltransferase/acyltransferase: htrB_1, htrB_2.
3-Deoxy-D-manno-octulosonyl-lipid IV(A) + CMP-3-deoxy-D-manno-octulosonate <=> Di[3-deoxy-D-manno-octulosonyl]-lipid IV(A) + CMP (R06285, EC 2.4.99.13). Catalysed by 3-deoxy-D-manno-octulosonic-acid transferase: waaA.

## Other genes on the map
rfaC (C3B55_00198): Lipopolysaccharide heptosyltransferase 1 [K02841; EC 2.4.99.23]
rfaF (C3B55_00197): ADP-heptose--LPS heptosyltransferase 2 [K02843; EC 2.4.99.24]
rfaP (C3B55_00200): Lipopolysaccharide core heptose(I) kinase RfaP [K02848; EC 2.7.1.235]
rfaG (C3B55_00199): Lipopolysaccharide core biosynthesis protein RfaG [K02844; EC 2.4.1.-]
